Glutathione biosynthesis in Rotaria magnacalcarata

Class: Sulfur metabolism. Proteins placed by automatic annotation (unreviewed entries).

Sub-pathway: glutathione from L-cysteine and L-glutamate
Step 1 of 2: glutamate--cysteine ligase (EC 6.3.2.2). Genes: OVN521_LOCUS7529 (A0A816WSK3), OVN521_LOCUS21786 (A0A819VYB3), OVN521_LOCUS30901 (A0A820HBH8), OVN521_LOCUS32577 (A0A820J376), OVN521_LOCUS43820 (A0A820ZPR8)
  L-cysteine + L-glutamate + ATP = gamma-L-glutamyl-L-cysteine + ADP + phosphate + H(+) [RHEA:13285]
Step 2 of 2: glutathione synthase (EC 6.3.2.3). Genes: OVN521_LOCUS4073 (A0A819BN48), OVN521_LOCUS11166 (A0A819JF10)
  gamma-L-glutamyl-L-cysteine + glycine + ATP = glutathione + ADP + phosphate + H(+) [RHEA:13557]

Not placed at a step:
Other members. Genes: OVN521_LOCUS18667 (A0A816QKL2), OVN521_LOCUS5525 (A0A819D585)
